Purine nucleoside salvage in Aureimonas ureilytica

Class: Purine metabolism. Proteins placed by automatic annotation (unreviewed entries).

Other members. Genes: NS365_14305 (A0A175RN30)
